Pathway: Citrate cycle (TCA cycle) - Acyrthosiphon pisum (pea aphid)
KEGG pathway api00020
Organism: Acyrthosiphon pisum (pea aphid) (Eukaryotes > Animals > Insects > other Insecta)
Projected from a reference pathway through KEGG orthologs, so not all of it need apply to this organism.
Class: Metabolism > Carbohydrate metabolism

The citrate cycle (TCA cycle, Krebs cycle) is an important aerobic pathway for the final steps of the oxidation of carbohydrates and fatty acids. The cycle starts with acetyl-CoA, the activated form of acetate, derived from glycolysis and pyruvate oxidation for carbohydrates and from beta oxidation of fatty acids. The two-carbon acetyl group in acetyl-CoA is transferred to the four-carbon compound of oxaloacetate to form the six-carbon compound of citrate. In a series of reactions two carbons in citrate are oxidized to CO2 and the reaction pathway supplies NADH for use in the oxidative phosphorylation and other metabolic processes. The pathway also supplies important precursor metabolites including 2-oxoglutarate. At the end of the cycle the remaining four-carbon part is transformed back to oxaloacetate. According to the genome sequence data, many organisms seem to lack genes for the full cycle, but contain genes for specific segments.

Citrate cycle (TCA cycle, Krebs cycle) (module M00009, complete in this genome)
1) Acetyl-CoA + Oxaloacetate <=> Citrate. Citrate + CoA <=> Acetyl-CoA + H2O + Oxaloacetate (R00351, EC 2.3.3.1). Catalysed by citrate synthase: kdn (100162475).
2) Citrate <=> Isocitrate. Citrate <=> cis-Aconitate + H2O (R01325, EC 4.2.1.3). Catalysed by aconitate hydratase: 100167414, 100169442. Then: Isocitrate <=> cis-Aconitate + H2O (R01900, EC 4.2.1.3). Catalysed by aconitate hydratase: 100167414, 100169442. Alternatively: Citrate <=> Isocitrate (R01324, EC 4.2.1.3). Catalysed by aconitate hydratase: 100167414, 100169442.
3) Isocitrate => 2-Oxoglutarate. Isocitrate + NADP+ <=> Oxalosuccinate + NADPH + H+ (R01899, EC 1.1.1.42). Catalysed by isocitrate dehydrogenase: Idh (100159933), 100167396. Then: Oxalosuccinate <=> 2-Oxoglutarate + CO2 (R00268, EC 1.1.1.42). Catalysed by isocitrate dehydrogenase: Idh, 100167396. Alternatively: Isocitrate + NADP+ <=> 2-Oxoglutarate + CO2 + NADPH + H+ (R00267, EC 1.1.1.42). Catalysed by isocitrate dehydrogenase: Idh, 100167396. Alternatively: Isocitrate + NAD+ <=> 2-Oxoglutarate + CO2 + NADH + H+ (R00709, EC 1.1.1.41). Catalysed by isocitrate dehydrogenase (NAD+): Idh3a (100161204), 100161939, 100162792, 100163197, 100571286.
4) 2-Oxoglutarate + Enzyme N6-(lipoyl)lysine => [Dihydrolipoyllysine-residue succinyltransferase] S-succinyldihydrolipoyllysine. 2-Oxoglutarate + Thiamin diphosphate <=> 3-Carboxy-1-hydroxypropyl-ThPP + CO2 (R00621, EC 1.2.4.2). Catalysed by 2-oxoglutarate dehydrogenase E1 component: Ogdh (100168068). Then: 3-Carboxy-1-hydroxypropyl-ThPP + Enzyme N6-(lipoyl)lysine <=> [Dihydrolipoyllysine-residue succinyltransferase] S-succinyldihydrolipoyllysine + Thiamin diphosphate (R03316, EC 1.2.4.2). Catalysed by 2-oxoglutarate dehydrogenase E1 component: Ogdh. Alternatively: 2-Oxoglutarate + Enzyme N6-(lipoyl)lysine <=> [Dihydrolipoyllysine-residue succinyltransferase] S-succinyldihydrolipoyllysine + CO2 (R01700, EC 1.2.4.2). Catalysed by 2-oxoglutarate dehydrogenase E1 component: Ogdh.
5) [Dihydrolipoyllysine-residue succinyltransferase] S-succinyldihydrolipoyllysine <=> Succinyl-CoA + Enzyme N6-(dihydrolipoyl)lysine. Succinyl-CoA + Enzyme N6-(dihydrolipoyl)lysine <=> CoA + [Dihydrolipoyllysine-residue succinyltransferase] S-succinyldihydrolipoyllysine (R02570, EC 2.3.1.61). Catalysed by 2-oxoglutarate dehydrogenase E2 component (dihydrolipoamide succinyltransferase): 100162331.
6) Enzyme N6-(dihydrolipoyl)lysine <=> Enzyme N6-(lipoyl)lysine. Enzyme N6-(dihydrolipoyl)lysine + NAD+ <=> Enzyme N6-(lipoyl)lysine + NADH + H+ (R07618, EC 1.8.1.4). Catalysed by dihydrolipoyl dehydrogenase: 100162429.
7) Succinyl-CoA <=> Succinate. GTP + Succinate + CoA <=> GDP + Orthophosphate + Succinyl-CoA (R00432, EC 6.2.1.4). Catalysed by succinyl-CoA synthetase alpha subunit: Scsalpha1 (100168943); succinyl-CoA synthetase beta subunit: ScsbetaG (100168560), ScsbetaA (100168788). Alternatively: ITP + Succinate + CoA <=> IDP + Orthophosphate + Succinyl-CoA (R00727, EC 6.2.1.4). Catalysed by succinyl-CoA synthetase alpha subunit: Scsalpha1; succinyl-CoA synthetase beta subunit: ScsbetaG, ScsbetaA.
8) Succinate <=> Fumarate. Quinone + Succinate <=> Hydroquinone + Fumarate (R02164, EC 1.3.5.1). Catalysed by succinate dehydrogenase (ubiquinone) flavoprotein subunit: SdhA (100166540); succinate dehydrogenase (ubiquinone) iron-sulfur subunit: Sdhb (100162363); succinate dehydrogenase (ubiquinone) cytochrome b560 subunit: 100165770; succinate dehydrogenase (ubiquinone) membrane anchor subunit: 100165798, 100166213.
9) Fumarate <=> (S)-Malate. (S)-Malate <=> Fumarate + H2O (R01082, EC 4.2.1.2). Catalysed by fumarate hydratase, class II: 100166380.
10) (S)-Malate <=> Oxaloacetate. (S)-Malate + NAD+ <=> Oxaloacetate + NADH + H+ (R00342, EC 1.1.1.37). Catalysed by malate dehydrogenase: 100160021, 100163431, 100163591; malate dehydrogenase: Mdh2 (100145825).

Pyruvate oxidation, pyruvate => acetyl-CoA (module M00307, complete in this genome)
1) Pyruvate + Thiamin diphosphate => 2-(alpha-Hydroxyethyl)thiamine diphosphate. Pyruvate + Thiamin diphosphate <=> 2-(alpha-Hydroxyethyl)thiamine diphosphate + CO2 (R00014, EC 1.2.4.1). Catalysed by pyruvate dehydrogenase E1 component subunit alpha: 100161397, 100167586; pyruvate dehydrogenase E1 component subunit beta: 100164251.
2) 2-(alpha-Hydroxyethyl)thiamine diphosphate + Enzyme N6-(lipoyl)lysine <=> [Dihydrolipoyllysine-residue acetyltransferase] S-acetyldihydrolipoyllysine + Thiamin diphosphate (R03270, EC 1.2.4.1). Catalysed by pyruvate dehydrogenase E1 component subunit alpha: 100161397, 100167586; pyruvate dehydrogenase E1 component subunit beta: 100164251.
3) [Dihydrolipoyllysine-residue acetyltransferase] S-acetyldihydrolipoyllysine <=> Acetyl-CoA + Enzyme N6-(dihydrolipoyl)lysine. Acetyl-CoA + Enzyme N6-(dihydrolipoyl)lysine <=> CoA + [Dihydrolipoyllysine-residue acetyltransferase] S-acetyldihydrolipoyllysine (R02569, EC 2.3.1.12). Catalysed by pyruvate dehydrogenase E2 component (dihydrolipoyllysine-residue acetyltransferase): muc (100160041), 100167278.
Alternative to steps 1-3: Pyruvate => Acetyl-CoA. Pyruvate + CoA + NAD+ <=> Acetyl-CoA + CO2 + NADH + H+ (R00209, EC 1.2.1.104). Catalysed by pyruvate dehydrogenase E1 component subunit alpha: 100161397, 100167586; pyruvate dehydrogenase E1 component subunit beta: 100164251; dihydrolipoyl dehydrogenase: 100162429; pyruvate dehydrogenase E2 component (dihydrolipoyllysine-residue acetyltransferase): muc, 100167278.
4) Enzyme N6-(dihydrolipoyl)lysine <=> Enzyme N6-(lipoyl)lysine. Reaction R07618 (100162429), as in step 6 of module M00009.

Further reactions
Acetyl-CoA + Oxaloacetate <=> Citrate. ATP + Citrate + CoA <=> ADP + Orthophosphate + Acetyl-CoA + Oxaloacetate (R00352, EC 2.3.3.8). Catalysed by ATP citrate (pro-S)-lyase: ATPCL (100165099).
Oxaloacetate => Phosphoenolpyruvate. GTP + Oxaloacetate <=> GDP + Phosphoenolpyruvate + CO2 (R00431, EC 4.1.1.32). Catalysed by phosphoenolpyruvate carboxykinase (GTP): 100160700.
Oxaloacetate => Phosphoenolpyruvate. ITP + Oxaloacetate <=> IDP + Phosphoenolpyruvate + CO2 (R00726, EC 4.1.1.32). Catalysed by phosphoenolpyruvate carboxykinase (GTP): 100160700.
Pyruvate => Oxaloacetate. ATP + Pyruvate + HCO3- <=> ADP + Orthophosphate + Oxaloacetate (R00344, EC 6.4.1.1). Catalysed by pyruvate carboxylase: PCB (100162105).

Modules complete in this genome
Citrate cycle, first carbon oxidation, oxaloacetate => 2-oxoglutarate (M00010)
Citrate cycle, second carbon oxidation, 2-oxoglutarate => oxaloacetate (M00011)
Gluconeogenesis, oxaloacetate => fructose-6P (M00003)
Citrate cycle (TCA cycle, Krebs cycle) (M00009)
Pyruvate oxidation, pyruvate => acetyl-CoA (M00307)
